# lipid metabolism > FA synthesis and FA elongation > acyl coa ligase

Organism: Physcomitrium patens
Source: MapMan bin assignment (MapMan 3, cosmoss V1.6)

Genes assigned to this bin (33):
- Pp1s398_24V6.1
- Pp1s18_41V6.1
- Pp1s6_265V6.1
- Pp1s38_60V6.1
- Pp1s58_147V6.1
- Pp1s18_41V6.4
- Pp1s402_38V6.1
- Pp1s356_35V6.1
- Pp1s174_72V6.3
- Pp1s51_215V6.1
- Pp1s18_41V6.5
- Pp1s212_88V6.1
- Pp1s6_265V6.2
- Pp1s7_313V6.2
- Pp1s169_58V6.1
- Pp1s169_58V6.2
- Pp1s222_97V6.2
- Pp1s52_101V6.1
- Pp1s220_60V6.1
- Pp1s398_15V6.2
- Pp1s172_78V6.2
- Pp1s12_59V6.1
- Pp1s61_296V6.1
- Pp1s398_15V6.1
- Pp1s38_46V6.1
- Pp1s222_97V6.1
- Pp1s172_78V6.1
- Pp1s7_313V6.1
- Pp1s18_41V6.3
- Pp1s174_72V6.1
- Pp1s18_41V6.2
- Pp1s174_72V6.2
- Pp1s40_30V6.1

Identifier: 11.1.8
Parent bin: lipid metabolism > FA synthesis and FA elongation
